MapMan bin: misc >  other Ferredoxins and Rieske domain
Species: Eucalyptus grandis
Database: MapMan bin assignment (MapMan 3, Phytozome 201)
Identifier: 26.30
Parent bin: misc

Genes assigned to this bin (5):
EUGRSUZ_J01820, LOC104443562, LOC104422319, LOC104436387, EUGRSUZ_J01823
